Cell cycle organisation > DNA replication > elongation > single-stranded-DNA binding RPA complex > component RPA3
Oryza alta, MapMan bin assignment (PLAZA 5.0)

Identifier: 13.2.3.5.3
Parent bin: Cell cycle organisation > DNA replication > elongation > single-stranded-DNA binding RPA complex

Genes assigned to this bin (2):
- GWHGAZTO040298
- GWHGAZTO054241
